mRNA surveillance pathway - Sulfurisphaera ohwakuensis
KEGG pathway soh03015
Organism: Sulfurisphaera ohwakuensis (Prokaryotes > Archaea > Thermoproteota > Sulfurisphaera)
Derived from the reference map by orthology, which does not show that the pathway is active here.
Class: Genetic Information Processing > Translation

[Genes]
  prf1 (D1869_02235): peptide chain release factor 1 [K03265]
  D1869_11395: mRNA surveillance protein pelota [K06965]
